Spermidine biosynthesis in Amphritea japonica ATCC BAA-1530

Class: Amine and polyamine biosynthesis. Proteins placed by automatic annotation (unreviewed entries).

Sub-pathway: spermidine from putrescine
Step 1 of 1: spermidine synthase (EC 2.5.1.16). Genes: speE (AMJAP_1812, A0A7R6P3A7)
  S-adenosyl 3-(methylsulfanyl)propylamine + putrescine = S-methyl-5'-thioadenosine + spermidine + H(+) [RHEA:12721]
